Tricarboxylic acid cycle in Lactonifactor longoviformis DSM 17459

Class: Carbohydrate metabolism. Proteins placed by automatic annotation (unreviewed entries).

Sub-pathway: isocitrate from oxaloacetate
Step 1 of 2: citrate synthase (unknown stereospecificity) (EC 2.3.3.16); citrate (Si)-synthase (EC 2.3.3.1). Genes: SAMN02745158_00076 (A0A1M4SEA7)
  oxaloacetate + acetyl-CoA + H2O = citrate + CoA + H(+) [RHEA:16845]

Not placed at a step:
Other members. Genes: SAMN02745158_01665 (A0A1M4WKX9)
